Organism: Rattus norvegicus (translated from human by orthology)
Modification: dephosphorylation

Substrates and sites (the sources may list a subunit or partner of the modifying enzyme):
1. Akt1: Ser473 [DEPOD, SIGNOR; PMID 17386267, 19261608, 15808505]
2. Prkcb: Ser660 [DEPOD; PMID 18162466]; Ser661 [SIGNOR; PMID 18162466]
3. Rps6kb1: Thr390 [SIGNOR; PMID 21986499]

Enzyme: Phlpp2